Histidine metabolism - Providencia alcalifaciens
KEGG pathway pala00340
Organism: Providencia alcalifaciens (Prokaryotes > Bacteria > Enterobacteria > Providencia)
Genes are placed on KEGG's reference pathway by orthology. The organism may not use every step.
Class: Metabolism > Amino acid metabolism

## Histidine biosynthesis, PRPP => histidine (module M00026, complete in this genome)
1. 5-Phospho-alpha-D-ribose 1-diphosphate <=> 1-(5-Phospho-D-ribosyl)-ATP. 1-(5-Phospho-D-ribosyl)-ATP + Diphosphate <=> ATP + 5-Phospho-alpha-D-ribose 1-diphosphate (R01071, EC 2.4.2.17). Catalysed by ATP phosphoribosyltransferase: CO695_17970.
2. 1-(5-Phospho-D-ribosyl)-ATP => Phosphoribosyl-AMP. 1-(5-Phospho-D-ribosyl)-ATP + H2O <=> Phosphoribosyl-AMP + Diphosphate (R04035, EC 3.6.1.31). Catalysed by phosphoribosyl-AMP cyclohydrolase / phosphoribosyl-ATP pyrophosphohydrolase: CO695_18005.
3. Phosphoribosyl-AMP => 5-(5-Phospho-D-ribosylaminoformimino)-1-(5-phosphoribosyl)-imidazole-4-carboxamide. Phosphoribosyl-AMP + H2O <=> 5-(5-Phospho-D-ribosylaminoformimino)-1-(5-phosphoribosyl)-imidazole-4-carboxamide (R04037, EC 3.5.4.19). Catalysed by phosphoribosyl-AMP cyclohydrolase / phosphoribosyl-ATP pyrophosphohydrolase: CO695_18005.
4. 5-(5-Phospho-D-ribosylaminoformimino)-1-(5-phosphoribosyl)-imidazole-4-carboxamide <=> N-(5'-Phospho-D-1'-ribulosylformimino)-5-amino-1-(5''-phospho-D-ribosyl)-4-imidazolecarboxamide (R04640, EC 5.3.1.16). Catalysed by phosphoribosylformimino-5-aminoimidazole carboxamide ribotide isomerase: hisA (CO695_17995).
5. N-(5'-Phospho-D-1'-ribulosylformimino)-5-amino-1-(5''-phospho-D-ribosyl)-4-imidazolecarboxamide => D-erythro-1-(Imidazol-4-yl)glycerol 3-phosphate. N-(5'-Phospho-D-1'-ribulosylformimino)-5-amino-1-(5''-phospho-D-ribosyl)-4-imidazolecarboxamide + L-Glutamine <=> D-erythro-1-(Imidazol-4-yl)glycerol 3-phosphate + 1-(5'-Phosphoribosyl)-5-amino-4-imidazolecarboxamide + L-Glutamate (R04558, EC 4.3.2.10). Catalysed by imidazole glycerol-phosphate synthase subunit HisF: hisF (CO695_18000); imidazole glycerol-phosphate synthase subunit HisH: hisH (CO695_17990).
6. D-erythro-1-(Imidazol-4-yl)glycerol 3-phosphate => 3-(Imidazol-4-yl)-2-oxopropyl phosphate. D-erythro-1-(Imidazol-4-yl)glycerol 3-phosphate <=> 3-(Imidazol-4-yl)-2-oxopropyl phosphate + H2O (R03457, EC 4.2.1.19). Catalysed by imidazoleglycerol-phosphate dehydratase / histidinol-phosphatase: CO695_17985.
7. 3-(Imidazol-4-yl)-2-oxopropyl phosphate <=> L-Histidinol phosphate. L-Histidinol phosphate + 2-Oxoglutarate <=> 3-(Imidazol-4-yl)-2-oxopropyl phosphate + L-Glutamate (R03243, EC 2.6.1.9). Catalysed by histidinol-phosphate aminotransferase: CO695_13225, CO695_17980.
8. L-Histidinol phosphate => L-Histidinol. L-Histidinol phosphate + H2O <=> L-Histidinol + Orthophosphate (R03013, EC 3.1.3.15). Catalysed by imidazoleglycerol-phosphate dehydratase / histidinol-phosphatase: CO695_17985.
9. L-Histidinol => L-Histidinal. L-Histidinol + NAD+ <=> L-Histidinal + NADH + H+ (R03012, EC 1.1.1.23). Catalysed by histidinol dehydrogenase: hisD (CO695_17975).
10. L-Histidinal => L-Histidine. L-Histidinal + H2O + NAD+ <=> L-Histidine + NADH + H+ (R01163, EC 1.1.1.23). Catalysed by histidinol dehydrogenase: hisD.

## Histidine degradation, histidine => N-formiminoglutamate => glutamate (module M00045, complete in this genome)
1. L-Histidine => Urocanate. L-Histidine <=> Urocanate + Ammonia (R01168, EC 4.3.1.3). Catalysed by histidine ammonia-lyase: hutH (CO695_11540).
2. Urocanate => 4-Imidazolone-5-propanoate. 4-Imidazolone-5-propanoate <=> Urocanate + H2O (R02914, EC 4.2.1.49). Catalysed by urocanate hydratase: CO695_07330, hutU (CO695_11535).
3. 4-Imidazolone-5-propanoate => N-Formimino-L-glutamate. 4-Imidazolone-5-propanoate + H2O <=> N-Formimino-L-glutamate (R02288, EC 3.5.2.7). Catalysed by imidazolonepropionase: CO695_11525.
4. N-Formimino-L-glutamate => N-Formyl-L-glutamate. Reaction R02286. No gene is listed for this step.
5. N-Formyl-L-glutamate => L-Glutamate. Reaction R00525. No gene is listed for this step.
* Alternative to steps 4-5: N-Formimino-L-glutamate => L-Glutamate. N-Formimino-L-glutamate + H2O <=> L-Glutamate + Formamide (R02285, EC 3.5.3.8). Catalysed by formiminoglutamase: hutG (CO695_10975).

## Modules complete in this genome
* Histidine biosynthesis, PRPP => histidine (M00026)
* Histidine degradation, histidine => N-formiminoglutamate => glutamate (M00045)
